MUM2
Organism: Arabidopsis thaliana

Receptors in cell-cell communication lists:
- CESA5 (Cellulose synthase A catalytic subunit 5 [UDP-forming]): listed by PlantPhoneDB; from STRING
- FEI2 (LRR receptor-like serine/threonine-protein kinase FEI 2): listed by PlantPhoneDB; from STRING
- SOS5: listed by PlantPhoneDB; from STRING